A KEGG organism pathway
Organism: Nicotiana tabacum (common tobacco) (Eukaryotes > Plants > Eudicots > Nightshade family)
Projected from a reference pathway through KEGG orthologs, so not all of it need apply to this organism.

## Genes
SKP1 (107761682): SKP1-like protein 1A [K03094]
107764019: SKP1-like protein 1B [K03094]
107766968: SKP1-like protein 11 [K03094]
107768666: SKP1-like protein 12 [K03094]
107768668: SKP1-like protein 4 [K03094]
107772501: SKP1-like protein 1A [K03094]
107773230: SKP1-like protein 11 [K03094]
107775681: SKP1-like protein 1A [K03094]
107777586: SKP1-like protein 11 [K03094]
107781709: SKP1-like protein 11 [K03094]
107781710: SKP1-like protein 12 [K03094]
107786549: SKP1-like protein 1A [K03094]
107787797: SKP1-like protein 11 [K03094]
107789974: SKP1-like protein 1A [K03094]
107794082: SKP1-like protein 11 [K03094]
107794237: SKP1-like protein 1B [K03094]
107796822: SKP1-like protein 1B [K03094]
107798377: SKP1-like protein 11 [K03094]
107805703: SKP1-like protein 1B [K03094]
107808698: SKP1-like protein 11 [K03094]
107808699: SKP1-like protein 11 [K03094]
107810125: SKP1-like protein 11 [K03094]
107811193: SKP1-like protein 11 [K03094]
107811202: SKP1-like protein 11 [K03094]
107812884: SKP1-like protein 1A [K03094]
107815421: SKP1-like protein 11 [K03094]
107817855: SKP1-like protein 11 [K03094]
107819036: SKP1-like protein 1B [K03094]
107819038: SKP1-like protein 11 [K03094]
107819327: SKP1-like protein 6 [K03094]
107822228: SKP1-like protein 11 [K03094]
107822272: SKP1-like protein 1B [K03094]
107822281: E3 ubiquitin ligase complex SCF subunit sconC-like [K03094]
107823572: SKP1-like protein 12 [K03094]
107827078: SKP1-like protein 1B [K03094]
107827079: SKP1-like protein 1A [K03094]
ck2beta2 (107770532): putative casein kinase II subunit beta-4 [K03115]
107772947: casein kinase II subunit beta-3-like [K03115]
107783425: casein kinase II subunit beta-like [K03115]
107787206: putative casein kinase II subunit beta-4 [K03115]
107812461: putative casein kinase II subunit beta-4 [K03115]
107814282: casein kinase II subunit beta-3-like [K03115]
107815247: putative casein kinase II subunit beta-4 [K03115]
107828756: putative casein kinase II subunit beta-4 [K03115]
Ntp300 (107766167): histone acetyltransferase HAC1-like [K04498; EC 2.3.1.48]
107766476: probable histone acetyltransferase HAC-like 1 [K04498; EC 2.3.1.48]
107785401: probable histone acetyltransferase HAC-like 1 [K04498; EC 2.3.1.48]
107795458: histone acetyltransferase HAC1-like [K04498; EC 2.3.1.48]
107832138: histone acetyltransferase HAC1-like [K04498; EC 2.3.1.48]
107770785: transcription factor-like protein DPB [K04683]
107804732: transcription factor-like protein DPB [K04683]
107770761: histone deacetylase 19-like [K06067; EC 3.5.1.98]
107777209: histone deacetylase 6-like [K06067; EC 3.5.1.98]
107779274: histone deacetylase 9 [K06067; EC 3.5.1.98]
107814744: histone deacetylase 19-like [K06067; EC 3.5.1.98]
107823928: histone deacetylase 9 [K06067; EC 3.5.1.98]
107828384: histone deacetylase 6-like [K06067; EC 3.5.1.98]
107830227: histone deacetylase 6-like [K06067; EC 3.5.1.98]
107830951: histone deacetylase 6 [K06067; EC 3.5.1.98]
107760016: ubiquitin-conjugating enzyme E2 28-like [K06689; EC 2.3.2.23]
107767831: ubiquitin-conjugating enzyme E2 28-like [K06689; EC 2.3.2.23]
107768053: ubiquitin-conjugating enzyme E2 28-like [K06689; EC 2.3.2.23]
107768369: ubiquitin-conjugating enzyme E2 10-like [K06689; EC 2.3.2.23]
107769787: ubiquitin-conjugating enzyme E2 28-like [K06689; EC 2.3.2.23]
107770438: ubiquitin-conjugating enzyme E2-17 kDa [K06689; EC 2.3.2.23]
107777419: SUMO-conjugating enzyme UBC9-like [K06689; EC 2.3.2.23]
107781334: ubiquitin-conjugating enzyme E2 28-like [K06689; EC 2.3.2.23]
107781944: ubiquitin-conjugating enzyme E2-17 kDa-like [K06689; EC 2.3.2.23]
107782023: ubiquitin-conjugating enzyme E2-17 kDa-like [K06689; EC 2.3.2.23]
107785428: ubiquitin-conjugating enzyme E2-17 kDa [K06689; EC 2.3.2.23]
107787848: ubiquitin-conjugating enzyme E2 10-like [K06689; EC 2.3.2.23]
107788577: ubiquitin-conjugating enzyme E2-17 kDa-like [K06689; EC 2.3.2.23]
107788724: ubiquitin-conjugating enzyme E2 5B-like [K06689; EC 2.3.2.23]
107789547: ubiquitin-conjugating enzyme E2 5B-like [K06689; EC 2.3.2.23]
107791260: ubiquitin-conjugating enzyme E2-17 kDa-like [K06689; EC 2.3.2.23]
107804146: ubiquitin-conjugating enzyme E2 28-like [K06689; EC 2.3.2.23]
107804942: SUMO-conjugating enzyme UBC9-like [K06689; EC 2.3.2.23]
107806522: ubiquitin-conjugating enzyme E2 28-like [K06689; EC 2.3.2.23]
107807653: ubiquitin-conjugating enzyme E2-17 kDa-like [K06689; EC 2.3.2.23]
107810910: ubiquitin-conjugating enzyme E2-17 kDa-like [K06689; EC 2.3.2.23]
107820910: ubiquitin-conjugating enzyme E2 28-like [K06689; EC 2.3.2.23]
107828200: ubiquitin-conjugating enzyme E2 28-like [K06689; EC 2.3.2.23]
107788514: probable UDP-N-acetylglucosamine--peptide N-acetylglucosaminyltransferase SEC [K09667; EC 2.4.1.255]
107802968: probable UDP-N-acetylglucosamine--peptide N-acetylglucosaminyltransferase SEC [K09667; EC 2.4.1.255]
107820440: probable UDP-N-acetylglucosamine--peptide N-acetylglucosaminyltransferase SEC [K09667; EC 2.4.1.255]
107777823: putative E3 ubiquitin-protein ligase RING1a [K10695; EC 2.3.2.27]
107792781: putative E3 ubiquitin-protein ligase RING1a [K10695; EC 2.3.2.27]
107798106: putative E3 ubiquitin-protein ligase RING1a [K10695; EC 2.3.2.27]
107830473: putative E3 ubiquitin-protein ligase RING1a [K10695; EC 2.3.2.27]
107759085: WD-40 repeat-containing protein MSI4-like [K10752]
107765912: WD-40 repeat-containing protein MSI2-like [K10752]
107804023: WD-40 repeat-containing protein MSI1 [K10752]
107810461: WD-40 repeat-containing protein MSI4-like [K10752]
107814868: WD-40 repeat-containing protein MSI4-like [K10752]
107822662: WD-40 repeat-containing protein MSI4-like [K10752]
107824739: WD-40 repeat-containing protein MSI1 [K10752]
107828303: WD-40 repeat-containing protein MSI2-like [K10752]
107828333: WD-40 repeat-containing protein MSI1 [K10752]
107769800: histone-lysine N-methyltransferase EZA1-like [K11430; EC 2.1.1.356]
107801572: histone-lysine N-methyltransferase EZA1-like [K11430; EC 2.1.1.356]
FIE (107766652): polycomb group protein FERTILIZATION-INDEPENDENT ENDOSPERM-like [K11462]
107794471: polycomb group protein FERTILIZATION-INDEPENDENT ENDOSPERM-like [K11462]
107792029: WD repeat-containing protein LWD1 [K11805]
107800718: protein TRANSPARENT TESTA GLABRA 1-like [K11805]
107803204: protein TRANSPARENT TESTA GLABRA 1-like [K11805]
107824070: WD repeat-containing protein LWD1 [K11805]
107760236: ubiquitin carboxyl-terminal hydrolase 12-like [K11838; EC 3.4.19.12]
107760244: ubiquitin carboxyl-terminal hydrolase 12-like [K11838; EC 3.4.19.12]
107760390: ubiquitin carboxyl-terminal hydrolase 12-like [K11838; EC 3.4.19.12]
107769508: ubiquitin carboxyl-terminal hydrolase 12-like [K11838; EC 3.4.19.12]
107783768: ubiquitin carboxyl-terminal hydrolase 12-like [K11838; EC 3.4.19.12]
107801819: ubiquitin carboxyl-terminal hydrolase 12-like [K11838; EC 3.4.19.12]
UBP12 (107804674): ubiquitin carboxyl-terminal hydrolase 12-like [K11838; EC 3.4.19.12]
107812575: ubiquitin carboxyl-terminal hydrolase 12-like [K11838; EC 3.4.19.12]
107812671: ubiquitin carboxyl-terminal hydrolase 12-like [K11838; EC 3.4.19.12]
107825543: ubiquitin carboxyl-terminal hydrolase 12-like [K11838; EC 3.4.19.12]
107830540: ubiquitin carboxyl-terminal hydrolase 12-like [K11838; EC 3.4.19.12]
107783494: ubiquitin carboxyl-terminal hydrolase 2-like [K11844; EC 3.4.19.12]
107807563: ubiquitin carboxyl-terminal hydrolase 2-like [K11844; EC 3.4.19.12]
107807819: ubiquitin carboxyl-terminal hydrolase 2-like [K11844; EC 3.4.19.12]
107824150: ubiquitin carboxyl-terminal hydrolase 2-like [K11844; EC 3.4.19.12]
107810706: pre-rRNA-processing protein IPI1 [K14827]
107792875: COMPASS-like H3K4 histone methylase component WDR5B [K14963]
107801645: COMPASS-like H3K4 histone methylase component WDR5A [K14963]
107817910: COMPASS-like H3K4 histone methylase component WDR5B [K14963]
107829975: COMPASS-like H3K4 histone methylase component WDR5A [K14963]

The pathway described above: Polycomb repressive complex - Nicotiana tabacum (common tobacco)
KEGG pathway nta03083
Class: Genetic Information Processing > Chromosome
